FAD biosynthesis in Thalassovita litoralis

Class: Cofactor biosynthesis. Proteins placed by automatic annotation (unreviewed entries).

Sub-pathway: FAD from FMN
Step 1 of 1: FAD synthase (EC 2.7.7.2); riboflavin kinase (EC 2.7.1.26). Genes: SAMN06265173_1209 (A0A521EUM6)
  FMN + ATP + H(+) = FAD + diphosphate [RHEA:17237]
  riboflavin + ATP = FMN + ADP + H(+) [RHEA:14357]
